# Monobactam biosynthesis - Occallatibacter riparius
KEGG pathway orp00261
Organism: Occallatibacter riparius (Prokaryotes > Bacteria > Acidobacteriota > Occallatibacter)
Projected from a reference pathway through KEGG orthologs, so not all of it need apply to this organism.
Only part of this genome's gene assignments is listed here.
Class: Metabolism > Biosynthesis of other secondary metabolites

Monobactams are beta-lactam antibiotics containing a monocyclic beta-lactam nucleus, which is structurally different from penicillin and cephalosporin core structures with another fused ring. This diagram shows biosynthesis of nocardicin A, a naturally occurring monobactam, via the pentapeptide formed by condensation of L-4-hydroxyphenylglycine (L-pHPG), L-arginine and L-serine. Other naturally occurring monobactams are also shown but the biosynthetic pathway is not yet fully characterized. Sulfazecin and other 3-aminomonobactamic acid derivatives are derived from serine or threonine, and tabtoxinine-beta-lactam is a phytotoxin. Aztreonam, a synthetic monobactam originally isolated as SQ 26,180 from Chromobacterium violaceum, is the first clinically used monobactam.

Reactions
- L-Aspartate => 4-Phospho-L-aspartate. ATP + L-Aspartate <=> ADP + 4-Phospho-L-aspartate (R00480, EC 2.7.2.4). Catalysed by aspartate kinase: lysC (MOP44_25040).
- Sulfate => Adenylyl sulfate. ATP + Sulfate <=> Diphosphate + Adenylyl sulfate (R00529, EC 2.7.7.4). Catalysed by bifunctional enzyme CysN/CysC: cysN (MOP44_18130); sulfate adenylyltransferase subunit 2: cysD (MOP44_18135).
- Pyruvate + L-Aspartate 4-semialdehyde => (2S,4S)-4-Hydroxy-2,3,4,5-tetrahydrodipicolinate. L-Aspartate 4-semialdehyde + Pyruvate <=> (2S,4S)-4-Hydroxy-2,3,4,5-tetrahydrodipicolinate + H2O (R10147, EC 4.3.3.7). Catalysed by 4-hydroxy-tetrahydrodipicolinate synthase: dapA (MOP44_25065).

Other genes on the map
- asd (MOP44_25035): aspartate-semialdehyde dehydrogenase [K00133; EC 1.2.1.11]
